Pathway: Acarbose and validamycin biosynthesis - Corynebacterium marinum
KEGG pathway cmq00525
Organism: Corynebacterium marinum (Prokaryotes > Bacteria > Actinomycetota > Corynebacterium)
Genes are placed on KEGG's reference pathway by orthology. The organism may not use every step.
Class: Metabolism > Biosynthesis of other secondary metabolites

Reactions:
- D-Glucose 1-phosphate => dTDP-glucose. dTTP + D-Glucose 1-phosphate <=> Diphosphate + dTDP-glucose (R02328, EC 2.7.7.24). Catalysed by glucose-1-phosphate thymidylyltransferase: rmlA (B840_01330).
- dTDP-glucose => dTDP-4-oxo-6-deoxy-D-glucose. dTDP-glucose <=> dTDP-4-oxo-6-deoxy-D-glucose + H2O (R06513, EC 4.2.1.46). Catalysed by dTDP-glucose 4,6-dehydratase: rmlB (B840_01340).
